A KEGG organism pathway
Organism: Heyndrickxia vini (Prokaryotes > Bacteria > Bacilli > Heyndrickxia)
Genes are placed on KEGG's reference pathway by orthology. The organism may not use every step.
Only part of this genome's gene assignments is listed here.

## Genes
ffs (I5776_00120): signal recognition particle 4.5S RNA [K01983]
secA2 (I5776_04640): accessory Sec system translocase SecA2 [K03070; EC 7.4.2.8]
secA (I5776_04930): preprotein translocase subunit SecA [K03070; EC 7.4.2.8]
secE (I5776_00600): preprotein translocase subunit SecE [K03073]
secG (I5776_05395): preprotein translocase subunit SecG [K03075]
secY (I5776_00775): preprotein translocase subunit SecY [K03076]
lepB (I5776_02060): signal peptidase I [K03100; EC 3.4.21.89]
lepB (I5776_06720): signal peptidase I [K03100; EC 3.4.21.89]
lepB (I5776_12830): signal peptidase I [K03100; EC 3.4.21.89]
lepB (I5776_17200): signal peptidase I [K03100; EC 3.4.21.89]
lspA (I5776_13085): signal peptidase II [K03101; EC 3.4.23.36]
ffh (I5776_12865): signal recognition particle protein [K03106; EC 3.6.5.4]
ftsY (I5776_12875): fused signal recognition particle receptor [K03110]
tatA (I5776_20775): twin-arginine translocase TatA/TatE family subunit [K03116]
tatC (I5776_05920): sec-independent protein translocase protein TatC [K03118]
tatC (I5776_19525): sec-independent protein translocase protein TatC [K03118]
tatC (I5776_20780): sec-independent protein translocase protein TatC [K03118]
yajC (I5776_07560): preprotein translocase subunit YajC [K03210]
yidC (I5776_09840): YidC/Oxa1 family membrane protein insertase [K03217]
yidC (I5776_21305): YidC/Oxa1 family membrane protein insertase [K03217]
secDF (I5776_07585): SecD/SecF fusion protein [K12257]
I5776_08725: signal peptidase I [K13280; EC 3.4.21.89]
I5776_11685: signal peptidase I [K13280; EC 3.4.21.89]

This pathway is Protein export - Heyndrickxia vini.
KEGG pathway bvj03060
Class: Genetic Information Processing > Folding, sorting and degradation

The protein export is the active transport of proteins from the cytoplasm to the exterior of the cell, or to the periplasmic compartment in Gram-negative bacteria. The sec dependent pathway is the general protein export system that transports newly synthesized proteins into or across the cell membrane. The translocation channel is formed from a conserved trimeric membrane protein complex, called the Sec61/SecY complex. The twin-arginine translocation (Tat) pathway is another protein transport system that transports folded proteins in bacteria, archaea, and chloroplasts. Many Tat systems comprise three functionally different membrane proteins, TatA, TatB, and TatC, but TatA and TatE seem to have overlapping functions, with TatA having by far the more important role.
